Pyridoxal 5'-phosphate salvage in Eutypa lata UCREL1

Class: Cofactor metabolism. Proteins placed by automatic annotation (unreviewed entries).

Other members. Genes: UCREL1_11456 (M7SBT3)
